# Protein translocation > endoplasmic reticulum > co-translational insertion system > accessory component TPR7

Organism: Magnolia biondii
Source: MapMan bin assignment (PLAZA 5.0)

Genes assigned to this bin (1):
- MBI05_g40557_MAGBIO

Identifier: 23.3.1.6
Parent bin: Protein translocation > endoplasmic reticulum > co-translational insertion system
